A KEGG organism pathway
Organism: Allosaccharopolyspora coralli (Prokaryotes > Bacteria > Actinomycetota > Allosaccharopolyspora)
Derived from the reference map by orthology, which does not show that the pathway is active here.

Genes
  rpoB (GIY23_20295): DNA-directed RNA polymerase subunit beta [K03043; EC 2.7.7.6]
  GIY23_20290: DNA-directed RNA polymerase subunit beta' [K03046; EC 2.7.7.6]
  GIY23_20075: DNA-directed RNA polymerase subunit alpha [K03040; EC 2.7.7.6]
  GIY23_09295: DNA-directed RNA polymerase subunit omega [K03060; EC 2.7.7.6]

The pathway described above: RNA polymerase - Allosaccharopolyspora coralli
KEGG pathway sace03020
Class: Genetic Information Processing > Transcription
